Organism: Arabidopsis thaliana
Source: MapMan bin assignment (Mercator4 X4, Ensembl Plants 39)

Genes assigned to this bin (2):
- AT1G29870 (tRNA synthetase class II (G, H, P and S) family protein)
- AT3G44740 (Class II aaRS and biotin synthetases superfamily protein)

MapMan bin: Protein biosynthesis > aminoacyl-tRNA synthetase activities > glycine-tRNA ligase
Identifier: 17.2.9
Parent bin: Protein biosynthesis > aminoacyl-tRNA synthetase activities
